Glutathione metabolism in Rubrimonas cliftonensis

Class: Sulfur metabolism. Proteins placed by automatic annotation (unreviewed entries).

Member: glutathione gamma-glutamate hydrolase (EC 3.4.19.13); gamma-glutamyltransferase (EC 2.3.2.2). Genes: SAMN05444370_103205 (A0A1H3YRU8)
  an S-substituted glutathione + H2O = an S-substituted L-cysteinylglycine + L-glutamate [RHEA:59468]
  an N-terminal (5-L-glutamyl)-[peptide] + an alpha-amino acid = 5-L-glutamyl amino acid + an N-terminal L-alpha-aminoacyl-[peptide] [RHEA:23904]
  glutathione + H2O = L-cysteinylglycine + L-glutamate [RHEA:28807]
